Envelope proteins and their potential roles in EDMD physiopathology
Mus musculus pathway, WikiPathways WP4535
This pathway was inferred from Homo sapiens pathway WP4535.gpml (WP4535_r139820) with a 98.0% conversion rate.
Classified as: Emery-Dreifuss muscular dystrophy; disease pathway

Schematic model of the nuclear envelope proteins and their potential roles in Emery-Dreyfuss muscular dystrophy (EDMD) physiopathology.

Nuclear lamins form a meshwork. It interacts with proteins of the nuclear envelope, i.e., EMD, LBR, TMPO, SUN, and MAN1, and with several transcription factors. Through nesprin proteins, lamins interact with actin microfilaments, microtubules, and cytoplasmic intermediate filaments, connecting the nuclear lamina to the extracellular matrix.
MKL1 translocates into the nucleus and together with SRF induces gene expression. In addition, EMD facilitates polymerization of nuclear actin, reducing the nuclear export of MKL1 to the cytoplasm. In EDMD cells, emerin mislocalizes and is unable to modulate nuclear actin polymerization. G-actin binds to MKL1 and it is exported from the nucleus, impairing gene expression. YAP and TAZ are key transcription factors for cell proliferation. YAP/TAZ activation causes their nuclear accumulation, promoting cell proliferation, and inhibiting differentiation. Nuclear localization of YAP/TAZ is increased in patient myoblasts with LMNA mutations.

Steps of the pathway (the order is not curated; it follows the arrows of the diagram):
1. Serum or mechanical stimulation leads to Rhoa [cytosol]
2. Rhoa [cytosol] stimulates Mapk1 {P}:Mapk3 {P} complex
3. Rhoa [cytosol] stimulates Map3k9 [cytosol]
4. Map3k9 [cytosol] binds Wwtr1 [cytosol]
5. Wwtr1 [cytosol] stimulates Map3k9 [cytosol]
6. Map3k9 [cytosol] stimulates Srf [nucleus]
7. Tgfb1:Tgfb2:Tgfb3 complex stimulates Smad3 {P}:Smad2 {P} complex
8. Smad3 {P}:Smad2 {P} complex stimulates Smad2:Smad3 complex
9. Sos2 [cytosol] stimulates Hras:Nras:Kras complex
10. Hras:Nras:Kras complex stimulates Map2k2:Map2k1 complex
11. Map2k2:Map2k1 complex stimulates Smad3 {P}:Smad2 {P} complex
12. Map2k2:Map2k1 complex stimulates Mapk1 {P}:Mapk3 {P} complex
13. Cfl1 {P} [cytosol] binds F-actin [cytosol]
14. F-actin [cytosol] binds Syne1:Syne2 complex
15. Syne1:Syne2 complex binds Sun1 [nucleus]
16. Sun1 [nucleus] binds Adcy1:Adcy2:Adcy3:Adcy4:Adcy5:Adcy6:Adcy7:Adcy8:Adcy9:Adcy10 complex
17. Intermediate filament [cytosol] binds Plec [cytosol]
18. Plec [cytosol] binds Syne3 [nucleus]
19. Syne3 [nucleus] binds Sun1 [nucleus]
20. Sun1 [nucleus] binds Adcy9:Adcy1:Adcy10:Adcy4:Adcy7:Adcy3:Adcy2:Adcy8:Adcy5:Adcy6 complex
21. Microtubule [cytosol] binds Kif5b [cytosol]
22. Kif5b [cytosol] binds Syne4 [nucleus]
23. Syne4 [nucleus] binds Sun1 [nucleus]
24. Sun1 [nucleus] binds Lemd3 [nucleus]
25. Tmem43 [nucleus] binds Sun1 [nucleus]
26. Lbr [nucleus] binds Banf1 [nucleus]
27. Emd [nucleus] binds Banf1 [nucleus]
28. TMPO [nucleus] binds Banf1 [nucleus]

Also drawn, without a connecting line: Wwtr1:Gon4l complex; Grb2 {P}; Sos1 [cytosol]; Gon4l [cytosol]; Smad4 [cytosol]; Smad2 {P} [nucleus]; Smad3 {P} [nucleus]; Map3k9 [nucleus]; Smad4 [nucleus]

Gene products (46): Adcy1, Adcy2, Adcy3, Adcy4, Adcy5, Adcy6, Adcy7, Adcy8, Adcy9, Syne1, Tgfb1, Tgfb2, Wwtr1, Gon4l, Tmpo, Syne4, Plec, Map2k2, Smad3, Cfl1, Syne3, Hras, Sos2, Grb2, Sun1, Nras, Map2k1, Smad2, Mapk1, Emd, Ccn2, Banf1, Mapk3, Syne2, Smad4, Tmem43, Adcy10, Map3k9, Lemd3, Srf, Kif5b, Kras, Sos1, Lbr, Rhoa, Tgfb3

Diagram labels: Cytosol; Nuclear lamins; Nucleus; Nuclear pore complex; DNA
References:
- Brull A et al. (2018) The Pathogenesis and Therapies of Striated Muscle Laminopathies. Front Physiol. PMID 30425656